Tenacibaculum maritimum CCCM 013
================================

Carbohydrate-active enzymes of this genome, by CAZy family (locus or protein name [GenBank protein]).
Taxonomy ID: 107401
Lineage: cellular organisms; Bacteria; Pseudomonadati; FCB group; Bacteroidota/Chlorobiota group; Bacteroidota; Flavobacteriia; Flavobacteriales; Flavobacteriaceae; Tenacibaculum
Glycoside Hydrolases (GH) in 14 proteins; GlycosylTransferases (GT) in 31 proteins; Polysaccharide Lyases (PL) in 1 proteins; Carbohydrate Esterases (CE) in 2 proteins; Carbohydrate-Binding Modules (CBM) in 9 proteins

GH3
  R5N99_03635 [XKW45950.1]
  R5N99_03635 [XKW45950.1]
GH5
  R5N99_00425 [XKW45330.1]
GH18+CBM5+CBM73+GH18
  R5N99_01875 [XKW45605.1]
GH23
  R5N99_14020 [XKW44974.1]
GH23+CBM50+CBM50
  R5N99_07995 [XKW43824.1]
GH33+GH33
  R5N99_11225 [XKW44442.1]
GH73+CBM50
  R5N99_05645 [XKW46337.1]
  R5N99_05645 [XKW46337.1]
GH99
  R5N99_02535 [XKW45735.1]
GH104
  R5N99_15330 [XKW45208.1]
  R5N99_15330 [XKW45208.1]
GH113
  R5N99_10225 [XKW44247.1]
GH114
  R5N99_03655 [XKW45954.1]
  R5N99_13935 [XKW44960.1]
GH166
  R5N99_06650 [XKW46521.1]
  R5N99_06650 [XKW46521.1]
GH171
  R5N99_00945 [XKW45429.1]
GT2
  R5N99_09860 [XKW44176.1]
  R5N99_01860 [XKW45602.1]
  R5N99_10195 [XKW44241.1]
  R5N99_09205 [XKW44050.1]
  R5N99_13870 [XKW44947.1]
  R5N99_09170 [XKW44043.1]
  R5N99_05070 [XKW46225.1]
  R5N99_10200 [XKW44242.1]
  R5N99_00440 [XKW45333.1]
  R5N99_00140 [XKW45274.1]
  R5N99_00140 [XKW45274.1]
GT2+GT2
  R5N99_01490 [XKW45531.1]
  R5N99_01490 [XKW45531.1]
GT4
  R5N99_05065 [XKW46224.1]
  R5N99_03585 [XKW45940.1]
  R5N99_09190 [XKW44047.1]
  R5N99_10030 [XKW44208.1]
  R5N99_06640 (PelF) [XKW46519.1]
  R5N99_13090 [XKW44799.1]
  R5N99_09180 [XKW44045.1]
  R5N99_01555 (BshA) [XKW45544.1]
  R5N99_03580 [XKW45939.1]
  R5N99_03580 [XKW45939.1]
  R5N99_01555 (BshA) [XKW45544.1]
GT5
  R5N99_07815 (fragment) [XKW43789.1]
GT19
  R5N99_11735 (LpxB) [XKW44541.1]
  R5N99_11735 (LpxB) [XKW44541.1]
GT28
  R5N99_06565 (MurG) [XKW46505.1]
GT30
  R5N99_07665 [XKW46710.1]
GT51
  R5N99_00480 (PbpC) [XKW45341.1]
  R5N99_07975 [XKW43820.1]
  R5N99_07975 [XKW43820.1]
GT119
  R5N99_06570 [XKW46506.1]
  R5N99_06305 (RodA) [XKW46463.1]
  R5N99_06305 (RodA) [XKW46463.1]
GTnc
  R5N99_00975 [XKW45434.1]
  R5N99_00420 [XKW45329.1]
  R5N99_05535 [XKW46317.1]
  R5N99_05535 [XKW46317.1]
PL8
  R5N99_14580 [XKW45074.1]
CE11
  R5N99_01740 [XKW45580.1]
  R5N99_01740 [XKW45580.1]
CE14
  R5N99_14385 (Bshb1) [XKW45036.1]
CBM5
  R5N99_00565 [XKW45358.1]
CBM32+CBM32
  R5N99_08430 [XKW43907.1]
CBM50
  R5N99_10300 [XKW44262.1]
  R5N99_09745 (LysM) [XKW44153.1]
  R5N99_09745 (LysM) [XKW44153.1]
CBM50+CBM50
  R5N99_01880 [XKW45606.1]